Path2Models BMID000000140616: Cysteine and methionine metabolism
Organism: Sulfobacillus acidophilus (strain ATCC 700253 / DSM 10332 / NAL)
44 reactions and 61 genes.
The model assigns no subsystems; reactions are grouped by the KEGG pathway of their KEGG reaction, so a group may be only a fragment of its pathway. Arrows are two-way because the pipeline did not curate directions.

1. L-serine hydro-lyase (adding homocysteine; L-cystathionine-forming) (MNXR1363_i), EC 4.2.1.22
   H2O + L-cystathionine dizwitterion <=> homocysteine zwitterion + L-serine  (intracellular)
   Genes: Sulac_1981 or MetaCyc_GHYT_351_MONOMER or MetaCyc_GHYT_1128_MONOMER or MetaCyc_GHYT_2030_MONOMER
   KEGG R01290

2. L-cystathionine L-homocysteine-lyase (deaminating; pyruvate-forming) (MNXR1361_i), EC 4.4.1.8
   H2O + L-cystathionine dizwitterion <=> homocysteine zwitterion + NH4(+) + pyruvate  (intracellular)
   Genes: Sulac_2385 or Sulac_2386
   KEGG R01286

3. 5-Methyltetrahydropteroyltri-L-glutamate:L-homocysteine S-methyltransferase (MNXR7613_i), EC 2.1.1.14
   homocysteine zwitterion + 5-methyltetrahydropteroyltri-L-glutamate(4-) <=> tetrahydropteroyltri-L-glutamate(4-) + L-methionine zwitterion  (intracellular)
   Genes: Sulac_0949 or Sulac_0950 or Sulac_0951 or MetaCyc_GHYT_975_MONOMER or MetaCyc_GHYT_976_MONOMER
   KEGG R04405

4. R07396 (MNXR32571_i), EC 2.6.1.2, 2.6.1.42, 2.6.1.5, 2.6.1.57, 2.6.1.6, 2.6.1.73
   4-methylthio-2-oxobutanoate + L-glutamate <=> 2-oxoglutarate + L-methionine zwitterion  (intracellular)
   Genes: Sulac_3295
   KEGG R07396

5. L-cysteate:2-oxoglutarate aminotransferase (MNXR31786_i), EC 2.6.1.1
   2-oxoglutarate + L-cysteate(1-) <=> 3-sulfonatopyruvate(2-) + L-glutamate  (intracellular)
   Genes: Sulac_1483
   KEGG R02433

6. (R)-2-hydroxyacid:NAD+ oxidoreductase (MNXR32414_i), EC 1.1.1.272, 1.1.1.310
   H(+) + NADH(2-) + 3-sulfonatopyruvate(2-) <=> NAD(+) + (S)-3-sulfolactate  (intracellular)
   Genes: Sulac_3141
   KEGG R05693

7. L-Homoserine:NAD+ oxidoreductase (MNXR3044_i), EC 1.1.1.3
   H(+) + NADH(2-) + L-aspartate 4-semialdehyde <=> L-homoserine zwitterion + NAD(+)  (intracellular)
   Genes: Sulac_2585
   KEGG R01773

8. L-homoserine:NADP+ oxidoreductase (MNXR3045_i), EC 1.1.1.3
   H(+) + L-aspartate 4-semialdehyde + NADPH <=> L-homoserine zwitterion + NADP(+)  (intracellular)
   Genes: Sulac_2585 or MetaCyc_GHYT_2631_MONOMER
   KEGG R01775

9. Acetyl-CoA:L-homoserine O-acetyltransferase (MNXR3046_i), EC 2.3.1.31
   CoA + O-acetyl-L-homoserine zwitterion <=> acetyl-CoA(4-) + L-homoserine zwitterion  (intracellular)
   Genes: Sulac_1084 or MetaCyc_GHYT_1113_MONOMER
   KEGG R01776

10. acetyl-CoA:L-serine O-acetyltransferase (MNXR4808_i), EC 2.3.1.30
   CoA + O-acetyl-L-serine zwitterion <=> acetyl-CoA(4-) + L-serine  (intracellular)
   Genes: Sulac_1060 or MetaCyc_GHYT_1089_MONOMER
   KEGG R00586

11. L-Serine hydro-lyase (MNXR4815_i), EC 4.3.1.17
   2-aminoacrylic acid + H2O <=> L-serine  (intracellular)
   Genes: Sulac_0269 or Sulac_0270
   KEGG R00590

12. L-Aspartate-4-semialdehyde:NADP+ oxidoreductase (phosphorylating) (MNXR832_i), EC 1.2.1.11
   H(+) + 4-phosphonato-L-aspartic acid(2-) + NADPH <=> L-aspartate 4-semialdehyde + NADP(+) + phosphate  (intracellular)
   Genes: Sulac_1885 or MetaCyc_GHYT_1933_MONOMER
   KEGG R02291

13. 3-sulfino-L-alanine:2-oxoglutarate aminotransferase (MNXR54915_i), EC 2.6.1.-, 2.6.1.1
   2-oxoglutarate + 3-sulfino-L-alanine <=> 3-sulfinyl-pyruvate + L-glutamate  (intracellular)
   Genes: Sulac_1483
   KEGG R02619

14. L-Cysteine:2-oxoglutarate aminotransferase (MNXR30967_i), EC 2.6.1.1, 2.6.1.3
   2-oxoglutarate + L-cysteine zwitterion <=> 3-mercaptopyruvate + L-glutamate  (intracellular)
   Genes: Sulac_1483
   KEGG R00895

15. 3-Mercaptopyruvate:cyanide sulfurtransferase (MNXR5885_i), EC 2.8.1.2
   pyruvate + trioxidosulfanidosulfate(1-) <=> 3-mercaptopyruvate + HSO(3)(-)  (intracellular)
   Genes: Sulac_1810
   KEGG R03105

16. L-cysteine:2-oxoglutarate aminotransferase (MNXR1357_i), EC 2.6.1.1
   2-oxoglutarate + L-cysteine zwitterion <=> 3-mercaptopyruvate + glutamate(1-)  (intracellular)
   Genes: Sulac_1483
   KEGG R00896

17. 3-sulfolactate bisulfite-lyase (MNXR11714_i), EC 4.4.1.24
   pyruvate + HSO(3)(-) <=> 3-sulfonatolactate(2-)  (intracellular)
   Genes: Sulac_2158 or Sulac_2159
   KEGG R07633

18. O-acetyl-L-homoserine acetate-lyase (L-homocysteine forming) (MNXR14935_i), EC 2.5.1.49
   H(+) + thioredoxin + trioxidosulfanidosulfate(1-) + O-acetyl-L-homoserine zwitterion <=> homocysteine zwitterion + thioredoxin disulfide + acetate + HSO(3)(-)  (intracellular)
   Genes: Sulac_1655
   KEGG R02026

19. O3-acetyl-L-serine:hydrogen-sulfide 2-amino-2-carboxyethyltransferase (MNXR30965_i), EC 2.5.1.47, 2.5.1.49, 2.5.1.65, 4.2.99.8
   acetate + L-cysteine zwitterion <=> O-acetyl-L-serine zwitterion + hydrogen sulfide  (intracellular)
   Genes: Sulac_0328 or Sulac_1099 or MetaCyc_GHYT_351_MONOMER or MetaCyc_GHYT_1128_MONOMER or MetaCyc_GHYT_2030_MONOMER
   KEGG R00897

20. O3-Acetyl-L-serine acetate-lyase (adding hydrogen sulfide) (MNXR1354_i), EC 2.5.1.47, 2.5.1.48
   H(+) + S-sulfo-L-cysteine + acetate <=> trioxidosulfanidosulfate(1-) + O-acetyl-L-serine zwitterion  (intracellular)
   Genes: MetaCyc_GHYT_351_MONOMER or MetaCyc_GHYT_1128_MONOMER or MetaCyc_GHYT_2030_MONOMER
   KEGG R03132

21. L-Cysteine hydrogen-sulfide-lyase (deaminating; pyruvate-forming) (MNXR32753_i), EC 4.1.99.1, 4.4.1.1, 4.4.1.8
   H2O + L-cysteine zwitterion <=> H(+) + NH4(+) + pyruvate + hydrogen sulfide  (intracellular)
   Genes: Sulac_2385 or Sulac_2386
   KEGG R00782

22. O-acetyl-L-homoserine:hydrogen sulfide S-(3-amino-3-carboxypropyl)transferase (MNXR30666_i), EC 2.5.1.49, 4.2.99.10, 4.2.99.8
   O-acetyl-L-homoserine zwitterion + hydrogen sulfide <=> homocysteine zwitterion + acetate  (intracellular)
   Genes: Sulac_1655 or MetaCyc_GHYT_976_MONOMER or MetaCyc_GHYT_1704_MONOMER
   KEGG R01287

23. S-Adenosyl-L-homocysteine hydrolase (MNXR578_i), EC 3.3.1.1
   S-adenosyl-L-homocysteine + H2O <=> homocysteine zwitterion + adenosine  (intracellular)
   Genes: Sulac_1959 or MetaCyc_GHYT_2007_MONOMER
   KEGG R00192

24. S-Adenosyl-L-methionine:L-homocysteine S-methyltransferase (MNXR2929_i), EC 2.1.1.-, 2.1.1.10
   H(+) + S-adenosyl-L-homocysteine + L-methionine zwitterion <=> homocysteine zwitterion + S-adenosyl-L-methionine  (intracellular)
   Genes: Sulac_0951 or Sulac_0949 or Sulac_0950 or MetaCyc_GHYT_975_MONOMER
   KEGG R00650

25. S-adenosyl-L-methionine carboxy-lyase [(5-deoxy-5-adenosyl)(3-aminopropyl)methylsulfonium-forming] (MNXR484_i), EC 4.1.1.50
   H(+) + S-adenosyl-L-methionine <=> CO(2) + S-adenosylmethioninaminium  (intracellular)
   Genes: Sulac_1963 or MetaCyc_GHYT_2011_MONOMER
   KEGG R00178

26. S-adenosylmethioninamine:putrescine 3-aminopropyltransferase (MNXR4892_i), EC 2.5.1.16
   H(+) + spermidine(3+) + 5'-S-methyl-5'-thioadenosine <=> putrescine + S-adenosylmethioninaminium  (intracellular)
   Genes: Sulac_1936 or Sulac_3468 or MetaCyc_GHYT_1984_MONOMER or MetaCyc_GHYT_3526_MONOMER
   KEGG R01920

27. S-adenosylmethioninamine:spermidine 3-aminopropyltransferase (MNXR4895_i), EC 2.5.1.16, 2.5.1.22
   H(+) + 5'-S-methyl-5'-thioadenosine + spermine(4+) <=> spermidine(3+) + S-adenosylmethioninaminium  (intracellular)
   Genes: Sulac_1936 or Sulac_3468
   KEGG R02869

28. ATP:L-methionine S-adenosyltransferase (MNXR3487_i), EC 2.5.1.6
   H2O + ATP + L-methionine zwitterion <=> diphosphate(3-) + S-adenosyl-L-methionine + phosphate  (intracellular)
   Genes: Sulac_2822 or MetaCyc_GHYT_2876_MONOMER
   KEGG R00177

29. S-Adenosyl-L-methionine:DNA (cytosine-5-)-methyltransferase (MNXR59724_i), EC 2.1.1.37
   H(+) + a DNA 5-methylcytosine + S-adenosyl-L-homocysteine <=> DNA-Cytosines + S-adenosyl-L-methionine  (intracellular)
   Genes: Sulac_0060 or Sulac_0521 or Sulac_1169 or MetaCyc_GHYT_63_MONOMER or MetaCyc_GHYT_1200_MONOMER
   KEGG R04858

30. 5-Methyltetrahydrofolate:L-homocysteine S-methyltransferase (MNXR3495_i), EC 2.1.1.13, 2.1.1.14
   L-methionine zwitterion + (6S)-5,6,7,8-tetrahydrofolate <=> homocysteine zwitterion + 5-methyltetrahydrofolate(2-)  (intracellular)
   Genes: Sulac_0949 or Sulac_0950 or Sulac_0951 or MetaCyc_GHYT_976_MONOMER
   KEGG R00946

31. Trimethylaminoacetate:L-homosysteine S-methyltransferase (MNXR949_i), EC 2.1.1.5
   homocysteine zwitterion + betaine <=> N,N-dimethylglycine zwitterion + L-methionine zwitterion  (intracellular)
   Genes: Sulac_0949 or Sulac_0950 or Sulac_0951
   KEGG R02821

32. L-Methionine:oxygen oxidoreductase (deaminating) (MNXR10201_i), EC 1.4.3.2
   H2O + dioxygen + L-methionine zwitterion <=> NH4(+) + hydrogen peroxide + 4-methylthio-2-oxobutanoate  (intracellular)
   Genes: Sulac_3295
   KEGG R00648

33. 1,2-dihydroxy-5-(methylthio)pent-1-en-3-one:oxygen oxidoreductase (formate-forming) (MNXR57228_i), EC 1.13.11.54
   H(+) + 4-methylthio-2-oxobutanoate + formate <=> dioxygen + 1,2-dihydroxy-3-keto-5-methylthiopentene  (intracellular)
   Genes: Sulac_3294 or MetaCyc_GHYT_3352_MONOMER
   KEGG R07364

34. 2-hydroxy-5-(methylthio)-3-oxopent-1-enyl phosphate phosphohydrolase (MNXR57244_i), EC 3.1.3.77, 3.1.3.87
   H2O + 5-(methylsulfanyl)-2,3-dioxopentyl phosphate(2-) <=> H(+) + 1,2-dihydroxy-3-keto-5-methylthiopentene + phosphate  (intracellular)
   Genes: Sulac_3292 or MetaCyc_GHYT_3350_MONOMER
   KEGG R07394, R07395

35. 1,2-dihydroxy-5-(methylthio)pent-1-en-3-one:oxygen oxidoreductase (formate- and CO-forming) (MNXR60401_i), EC 1.13.11.53
   H(+) + dioxygen + 1,2-dihydroxy-3-keto-5-methylthiopentene <=> H(+) + 3-(methylthio)propionate + carbon monoxide(1+) + formate  (intracellular)
   Genes: Sulac_3294
   KEGG R07363

36. L-Cystine L-Cysteine-lyase (deaminating) (MNXR1351_i), EC 4.4.1.1, 4.4.1.8
   H2O + L-cystine zwitterion <=> NH4(+) + pyruvate + 3-disulfanyl-L-alanine zwitterion  (intracellular)
   Genes: Sulac_2385 or Sulac_2386
   KEGG R02408

37. L-cystathionine cysteine-lyase (deaminating; 2-oxobutanoate-forming) (MNXR1358_i), EC 4.4.1.1
   H2O + L-cystathionine dizwitterion <=> NH4(+) + 2-oxobutanoate + L-cysteine zwitterion  (intracellular)
   Genes: MetaCyc_GHYT_351_MONOMER
   KEGG R01001

38. S-(5-deoxy-D-ribos-5-yl)-L-homocysteine homocysteine-lyase [(4S)-4,5-dihydroxypentan-2,3-dione-forming] (MNXR4623_i), EC 4.4.1.21
   homocysteine zwitterion + (S)-4,5-dihydroxypentane-2,3-dione <=> S-(5-deoxy-D-ribos-5-yl)-L-homocysteine zwitterion  (intracellular)
   KEGG R01291

39. S-Adenosyl-L-homocysteine homocysteinylribohydrolase (MNXR579_i), EC 3.2.2.9
   adenine + S-(5-deoxy-D-ribos-5-yl)-L-homocysteine zwitterion <=> S-adenosyl-L-homocysteine + H2O  (intracellular)
   KEGG R00194

40. ATP:L-aspartate 4-phosphotransferase (MNXR861_i), EC 2.7.2.4
   ATP + L-aspartate(1-) <=> 4-phosphonato-L-aspartic acid(2-) + ADP  (intracellular)
   Genes: Sulac_0946 or Sulac_1884 or MetaCyc_GHYT_971_MONOMER or MetaCyc_GHYT_1932_MONOMER
   KEGG R00480

41. 5-Methylthio-5-deoxy-D-ribose-1-phosphate ketol-isomerase (MNXR3650_i), EC 5.3.1.23
   S-methyl-5-thio-alpha-D-ribose 1-phosphate(2-) <=> S-methyl-5-thio-D-ribulose 1-phosphate(2-)  (intracellular)
   Genes: Sulac_0010 or MetaCyc_GHYT_10_MONOMER
   KEGG R04420

42. S-methyl-5-thio-D-ribulose-1-phosphate hydro-lyase (MNXR3469_i), EC 4.2.1.109
   H2O + 5-(methylsulfanyl)-2,3-dioxopentyl phosphate(2-) <=> S-methyl-5-thio-D-ribulose 1-phosphate(2-)  (intracellular)
   Genes: Sulac_3293 or MetaCyc_GHYT_3351_MONOMER
   KEGG R07392

43. S-methyl-5'-thioadenosine:phosphate S-methyl-5-thio-alpha-D-ribosyl-transferase (MNXR3639_i), EC 2.4.2.28
   adenine + S-methyl-5-thio-alpha-D-ribose 1-phosphate(2-) <=> 5'-S-methyl-5'-thioadenosine + phosphate  (intracellular)
   Genes: Sulac_1960 or MetaCyc_GHYT_2008_MONOMER
   KEGG R01402

44. 2,3-diketo-5-methylthiopentyl-1-phosphate keto---enol-isomerase (MNXR8764_i), EC 3.1.3.77, 5.3.2.-, 5.3.2.5
   5-(methylsulfanyl)-2,3-dioxopentyl phosphate(2-) <=> 5-(methylsulfanyl)-2,3-dioxopentyl phosphate(2-)  (intracellular)
   Genes: Sulac_3291
   KEGG R07393

Genes: Sulac_1981, MetaCyc_GHYT_351_MONOMER, MetaCyc_GHYT_1128_MONOMER, MetaCyc_GHYT_2030_MONOMER, Sulac_0946, Sulac_1884, MetaCyc_GHYT_971_MONOMER, MetaCyc_GHYT_1932_MONOMER, Sulac_1885, MetaCyc_GHYT_1933_MONOMER, Sulac_2585, MetaCyc_GHYT_2631_MONOMER, Sulac_3295, Sulac_3292, MetaCyc_GHYT_3350_MONOMER, Sulac_3294, MetaCyc_GHYT_3352_MONOMER, Sulac_3291, Sulac_3293, MetaCyc_GHYT_3351_MONOMER, Sulac_0010, MetaCyc_GHYT_10_MONOMER, Sulac_1960, MetaCyc_GHYT_2008_MONOMER, Sulac_1936, Sulac_3468, MetaCyc_GHYT_1984_MONOMER, MetaCyc_GHYT_3526_MONOMER, Sulac_1963, MetaCyc_GHYT_2011_MONOMER, Sulac_2385, Sulac_2386, Sulac_0949, Sulac_0950, Sulac_0951, MetaCyc_GHYT_975_MONOMER, MetaCyc_GHYT_976_MONOMER, Sulac_2822, MetaCyc_GHYT_2876_MONOMER, Sulac_1959, MetaCyc_GHYT_2007_MONOMER, Sulac_0060, Sulac_0521, Sulac_1169, MetaCyc_GHYT_63_MONOMER, MetaCyc_GHYT_1200_MONOMER, Sulac_0328, Sulac_1099, Sulac_1060, MetaCyc_GHYT_1089_MONOMER, Sulac_0269, Sulac_0270, Sulac_1483, Sulac_2158, Sulac_2159, Sulac_1810, Sulac_1084, MetaCyc_GHYT_1113_MONOMER, Sulac_1655, MetaCyc_GHYT_1704_MONOMER, Sulac_3141